A KEGG organism pathway
Organism: Stenella coeruleoalba (striped dolphin)
Projected from a reference pathway through KEGG orthologs, so not all of it need apply to this organism.
Only part of this genome's gene assignments is listed here.

[Reactions]
2-Oxoadipate <=> L-2-Aminoadipate. L-2-Aminoadipate + 2-Oxoglutarate <=> 2-Oxoadipate + L-Glutamate (R01939, EC 2.6.1.39). Catalysed by kynurenine/2-aminoadipate aminotransferase: ACYUVP_014359 (307189086), ACYUVP_014361 (307189088).

This pathway is Lysine biosynthesis - Stenella coeruleoalba (striped dolphin).
KEGG pathway scoo00300
Class: Metabolism > Amino acid metabolism
